Base excision repair - Pseudobacillus badius
KEGG pathway bbad03410
Organism: Pseudobacillus badius (Prokaryotes > Bacteria > Bacilli > Pseudobacillus)
Projected from a reference pathway through KEGG orthologs, so not all of it need apply to this organism.
Class: Genetic Information Processing > Replication and repair

## Genes
- nth (K7T73_11425): endonuclease III [K10773; EC 3.2.2.-, 4.2.99.18]
- K7T73_19030: uracil-DNA glycosylase [K03648; EC 3.2.2.27]
- mutY (K7T73_03300): A/G-specific adenine glycosylase [K03575; EC 3.2.2.31]
- K7T73_02845: DNA-3-methyladenine glycosylase [K03652; EC 3.2.2.21]
- mutM (K7T73_14650): DNA-formamidopyrimidine glycosylase [K10563; EC 3.2.2.23, 4.2.99.18]
- K7T73_10290: DNA-3-methyladenine glycosylase [K01247; EC 3.2.2.21]
- K7T73_01100: DNA-3-methyladenine glycosylase I [K01246; EC 3.2.2.20]
- mug (K7T73_08320): G/U mismatch-specific DNA glycosylase [K03649; EC 3.2.2.28]
- K7T73_01420: uracil-DNA glycosylase [K21929; EC 3.2.2.27]
- K7T73_13325: deoxyribonuclease IV [K01151; EC 3.1.21.2]
- polA (K7T73_14655): DNA polymerase I [K02335; EC 2.7.7.7]
- recJ (K7T73_13820): single-stranded-DNA-specific exonuclease RecJ [K07462; EC 3.1.-.-]
- ligA (K7T73_02350): NAD-dependent DNA ligase LigA [K01972; EC 6.5.1.2]
